Organism: Sulfuriferula nivalis. Proteins placed by automatic annotation (unreviewed entries).

Sub-pathway: 5-phospho-alpha-D-ribose 1-diphosphate from D-ribose 5-phosphate (route I)
Step 1 of 1: ribose-phosphate diphosphokinase (EC 2.7.6.1). Genes: prs (SFSGTM_05580, A0A809SGE0)
  D-ribose 5-phosphate + ATP = 5-phospho-alpha-D-ribose 1-diphosphate + AMP + H(+) [RHEA:15609]

Pathway: 5-phospho-alpha-D-ribose 1-diphosphate biosynthesis (metabolic intermediate biosynthesis) in Sulfuriferula nivalis.
